Organism: Planktothrix tepida PCC 9214. Proteins placed by automatic annotation (unreviewed entries).

Sub-pathway: (S)-tetrahydrodipicolinate from L-aspartate
Step 1 of 4: aspartate kinase (EC 2.7.2.4). Genes: PL9214650479 (A0A1J1LR35)
  L-aspartate + ATP = 4-phospho-L-aspartate + ADP [RHEA:23776]
Step 2 of 4: aspartate-semialdehyde dehydrogenase (EC 1.2.1.11). Genes: asd (PL9214290708, A0A1J1LEX3)
  L-aspartate 4-semialdehyde + phosphate + NADP(+) = 4-phospho-L-aspartate + NADPH + H(+) [RHEA:24284]
Step 3 of 4: 4-hydroxy-tetrahydrodipicolinate synthase (EC 4.3.3.7). Genes: dapA (PL9214290707, A0A1J1LGS8)
  L-aspartate 4-semialdehyde + pyruvate = (2S,4S)-4-hydroxy-2,3,4,5-tetrahydrodipicolinate + H2O + H(+) [RHEA:34171]
Step 4 of 4: 4-hydroxy-tetrahydrodipicolinate reductase (EC 1.17.1.8). Genes: dapB (PL921480112, A0A1J1LV92)
  (S)-2,3,4,5-tetrahydrodipicolinate + NADP(+) + H2O = (2S,4S)-4-hydroxy-2,3,4,5-tetrahydrodipicolinate + NADPH + H(+) [RHEA:35331]
  (S)-2,3,4,5-tetrahydrodipicolinate + NAD(+) + H2O = (2S,4S)-4-hydroxy-2,3,4,5-tetrahydrodipicolinate + NADH + H(+) [RHEA:35323]

Sub-pathway: LL-2,6-diaminopimelate from (S)-tetrahydrodipicolinate (aminotransferase route)
Step 1 of 1: LL-diaminopimelate aminotransferase (EC 2.6.1.83). Genes: dapL (PL9214290884, A0A1J1LFF3)
  (2S,6S)-2,6-diaminopimelate + 2-oxoglutarate = (S)-2,3,4,5-tetrahydrodipicolinate + L-glutamate + H2O + H(+) [RHEA:23988]

Sub-pathway: DL-2,6-diaminopimelate from LL-2,6-diaminopimelate
Step 1 of 1: diaminopimelate epimerase (EC 5.1.1.7). Genes: dapF (PL9214650488, A0A1J1LU25)
  (2S,6S)-2,6-diaminopimelate = meso-2,6-diaminopimelate [RHEA:15393]

Sub-pathway: L-lysine from DL-2,6-diaminopimelate
Step 1 of 1: diaminopimelate decarboxylase (EC 4.1.1.20). Genes: lysA (PL9214430262, A0A1J1LJS3)
  meso-2,6-diaminopimelate + H(+) = L-lysine + CO2 [RHEA:15101]

Pathway: L-lysine biosynthesis via DAP pathway (amino-acid biosynthesis) in Planktothrix tepida PCC 9214.
